Lactose synthesis

Organism: Gallus gallus
Source: Reactome R-GGA-5653890; GO: lactose biosynthetic process (GO:0005989)

Inferred computationally, by protein orthology, from the curated human pathway; names of forms and residue numbers follow that pathway's proteins.

References, PMID: 806951

Parent pathway: Carbohydrate metabolism

Steps in order:

(1) B4GALT1 binds LALBA
Equation: B4GALT1 [Golgi membrane] + LALBA (LYZ) [Golgi lumen] → B4GALT1:LALBA [Golgi membrane]
Enzyme or catalyst: LALBA (LYZ) [Golgi lumen], enzyme-substrate adaptor activity
Activators (+): Mn2+ [Golgi lumen] | UDP-Gal [Golgi lumen]
Where:
  B4GALT1:LALBA = complex of LALBA (LYZ), B4GALT1
  UDP-Gal = UDP-alpha-D-galactose(2-)
References, PMID: 11419947, 806951, 11947697
Next: step 3

(2) D-glucose(out) = D-glucose(in)
Equation: Glc [cytosol] → Glc [Golgi lumen]
Enzyme or catalyst: SLC2A1 tetramer [Golgi membrane], D-glucose transmembrane transporter activity
Where:
  Glc = D-glucopyranose
  SLC2A1 tetramer = complex of 4 SLC2A1
References, PMID: 10759149
Next: step 3

(3) Glc + UDP-Gal => Lac + UDP
Equation: UDP-Gal + Glc → Lac + H+ + UDP
Compartment: Golgi lumen
Enzyme or catalyst: B4GALT1:LALBA [Golgi membrane], lactose synthase activity (active unit: B4GALT1) (EC 2.4.1.22)
Where:
  Lac = lactose
References, PMID: 11419947, 806951, 11947697

Genes (3): B4GALT1, LYZ, SLC2A1